Pyruvate fermentation to lactate in Rhizobium terricola

Class: Fermentation. Proteins placed by automatic annotation (unreviewed entries).

Sub-pathway: (S)-lactate from pyruvate
Step 1 of 1: L-lactate dehydrogenase (EC 1.1.1.27). Genes: ldh (HHL25_17000, A0A7Y0AYH7)
  (S)-lactate + NAD(+) = pyruvate + NADH + H(+) [RHEA:23444]
